Ethanolamine degradation in Pseudomonas paraeruginosa

Class: Amine and polyamine degradation. Proteins placed by automatic annotation (unreviewed entries).

Member: ethanolamine ammonia-lyase (EC 4.3.1.7). Genes: eutB (CSB93_2229, A0A2R3J2H3), eutC (CSB93_2228, A0A2R3J3S2)
  ethanolamine = acetaldehyde + NH4(+) [RHEA:15313]
